Pathway: Phenylalanine metabolism - Gimesia maris
KEGG pathway gmr00360
Organism: Gimesia maris (Prokaryotes > Bacteria > Planctomycetota > Gimesia)
Projected from a reference pathway through KEGG orthologs, so not all of it need apply to this organism.
Class: Metabolism > Amino acid metabolism

Reactions
* trans-Cinnamate => cis-3-(3-Carboxyethenyl)-3,5-cyclohexadiene-1,2-diol. trans-Cinnamate + Oxygen + NADH + H+ <=> cis-3-(3-Carboxyethenyl)-3,5-cyclohexadiene-1,2-diol + NAD+ (R06783, EC 1.14.12.19). Catalysed by 3-phenylpropionate/trans-cinnamate dioxygenase ferredoxin component: hcaC_2 (GmarT_11770).
* Phenylacetic acid => Phenylacetyl-CoA. ATP + Phenylacetic acid + CoA <=> AMP + Diphosphate + Phenylacetyl-CoA (R02539, EC 6.2.1.30). Catalysed by phenylacetate-CoA ligase: paaK (GmarT_54260).
* Phenylpropanoate => cis-3-(Carboxy-ethyl)-3,5-cyclo-hexadiene-1,2-diol. Phenylpropanoate + Oxygen + NADH + H+ <=> cis-3-(Carboxy-ethyl)-3,5-cyclo-hexadiene-1,2-diol + NAD+ (R06782, EC 1.14.12.19). Catalysed by 3-phenylpropionate/trans-cinnamate dioxygenase ferredoxin component: hcaC_2.
* Phenylpyruvate <=> L-Phenylalanine. L-Phenylalanine + 2-Oxoglutarate <=> Phenylpyruvate + L-Glutamate (R00694, EC 2.6.1.1, 2.6.1.9). Catalysed by aspartate aminotransferase: GmarT_39360, GmarT_46880; histidinol-phosphate aminotransferase: hisC (GmarT_06560).
* 2-Phenylacetamide => Phenylacetic acid. 2-Phenylacetamide + H2O <=> Phenylacetic acid + Ammonia (R02540, EC 3.5.1.4). Catalysed by amidase: gatA_3 (GmarT_30990).
* L-Phenylalanine => 2-Phenylacetamide. L-Phenylalanine + Oxygen <=> 2-Phenylacetamide + CO2 (R00698, EC 1.11.1.21). Catalysed by catalase-peroxidase: katG (GmarT_01990).
